A KEGG organism pathway
Organism: Bifidobacterium adolescentis ATCC 15703 (Prokaryotes > Bacteria > Actinomycetota > Bifidobacterium)
Derived from the reference map by orthology, which does not show that the pathway is active here.

[Reaction sequence 1]
(1) D-Glucose 1-phosphate => dTDP-glucose. dTTP + D-Glucose 1-phosphate <=> Diphosphate + dTDP-glucose (R02328, EC 2.7.7.24). Catalysed by glucose-1-phosphate thymidylyltransferase: BAD_1509.
(2) dTDP-glucose => dTDP-4-oxo-6-deoxy-D-glucose. dTDP-glucose <=> dTDP-4-oxo-6-deoxy-D-glucose + H2O (R06513, EC 4.2.1.46). Catalysed by dTDP-glucose 4,6-dehydratase: rmlB1 (BAD_1495), rmlB1 (BAD_1507).
(3) dTDP-4-oxo-6-deoxy-D-glucose <=> dTDP-4-dehydro-beta-L-rhamnose (R06514, EC 5.1.3.13). Catalysed by dTDP-4-dehydrorhamnose 3,5-epimerase/reductase: rmlCD (BAD_1508).
(4) dTDP-4-dehydro-beta-L-rhamnose => dTDP-L-rhamnose. dTDP-L-rhamnose + NADP+ <=> dTDP-4-dehydro-beta-L-rhamnose + NADPH + H+ (R02777, EC 1.1.1.133). Catalysed by dTDP-4-dehydrorhamnose 3,5-epimerase/reductase: rmlCD.

[Compounds on the reference map, across all species]
D-Glucose 1-phosphate; dTDP-4-dehydro-beta-L-rhamnose; dTDP-glucose; dTDP-6-deoxy-beta-L-talose; dTDP-L-rhamnose; dTDP-4-amino-4,6-dideoxy-D-glucose; dTDP-D-glucuronate; dTDP-3,4-dioxo-2,6-dideoxy-D-glucose; dTDP-D-fucose; dTDP-4-dimethylamino-4,6-dideoxy-5-C-methyl-D-allose; dTDP-4-oxo-5-C-methyl-L-rhamnose; dTDP-4-amino-4,6-dideoxy-5-C-methyl-D-allose; dTDP-4-oxo-6-deoxy-D-glucose; dTDP-3-oxo-6-deoxy-D-glucose; dTDP-3-oxo-4,6-dideoxy-D-glucose; dTDP-3-amino-3,4,6-trideoxy-D-glucose; dTDP-D-desosamine; dTDP-6-deoxy-D-allose; dTDP-3-methyl-4-oxo-2,6-dideoxy-L-allose; dTDP-L-mycarose; Maltol; dTDP-L-megosamine; dTDP-L-olivose; dTDP-L-oleandrose; dTDP-4-oxo-2,6-dideoxy-D-glucose; dTDP-3-amino-3,6-dideoxy-D-glucose; dTDP-4-oxo-6-deoxy-D-allose; dTDP-4-oxo-2,6-dideoxy-L-mannose; dTDP-4-oxo-2,6-dideoxy-D-allose; dTDP-D-mycaminose; dTDP-3-amino-2,3,6-trideoxy-4-keto-D-glucose; dTDP-5-dimethyl-L-lyxose; dTDP-3-oxo-2,6-dideoxy-D-glucose; dTDP-2,6-dideoxy-D-kanosamine; dTDP-D-angolosamine; dTDP-4-oxo-2,3,6-trideoxy-D-glucose; dTDP-4-amino-2,3,4,6-tetradeoxy-D-glucose; dTDP-D-forosamine; dTDP-3-methyl-4-oxo-2,6-dideoxy-D-glucose; dTDP-3-amino-3,6-dideoxy-alpha-D-galactopyranose; dTDP-3-dimethylamino-3,6-dideoxy-alpha-D-galactopyranose; dTDP-3-dehydro-6-deoxy-alpha-D-galactopyranose; dTDP-3-acetamido-3,6-dideoxy-alpha-D-galactopyranose; dTDP-alpha-D-fucofuranose; dTDP-3-O-methyl-4-oxo-2,6-dideoxy-L-mannose; dTDP-3-N,N-dimethylamino-2,3,6-trideoxy-4-keto-D-glucose; dTDP-3-N,N-dimethylamino-4-oxo-2,3,6-trideoxy-L-allose; dTDP-4-hydroxyamino-4,6-dideoxy-alpha-D-glucose; dTDP-4-deoxy-4-thio-alpha-D-digitoxose; dTDP-3-O-methyl-beta-L-rhamnose; dTDP-4-oxo-alpha-D-xylose; dTDP-4-oxo-2-deoxy-alpha-D-pentos-2-ene; dTDP-4-oxo-2-deoxy-beta-L-xylose; dTDP-4-amino-2,4-dideoxy-beta-L-xylose; dTDP-4-methylamino-2,4-dideoxy-beta-L-xylose; dTDP-4-ethylamino-3-O-methyl-2,4-dideoxy-L-threo-pentopyranose; dTDP-3-methyl-4-oxo-alpha-D-ribopyranose; dTDP-madurosamine

This pathway is Polyketide sugar unit biosynthesis - Bifidobacterium adolescentis ATCC 15703.
KEGG pathway bad00523
Class: Metabolism > Metabolism of terpenoids and polyketides

[Modules complete in this genome]
dTDP-L-Rha biosynthesis, Glc-1P => dTDP-L-Rha (M00793)

[Related pathways]
Novobiocin biosynthesis; Amino sugar and nucleotide sugar metabolism; Streptomycin biosynthesis
